One subsystem of EMBL GEMs Legionella jordanis BL 540, a genome-scale metabolic model of Legionella jordanis BL 540: 16 reactions and 7 genes.
The model file names no subsystems; reactions are grouped by the subsystem or pathway that their identifiers have in BiGG, VMH, KEGG or MetaCyc, so a group may be only a fragment of its pathway.

- L-Lysine + O2 => CO2 + H+ + H2O + 5-Aminopentanamide in the cytosol. Lysine oxygenase (EC 1.13.12.2), no gene assigned.
- H2O + 5-Aminopentanamide => 5-Aminopentanoate + Ammonia in the cytosol. APENTAMAH (EC 3.5.1.30), no gene assigned.
- 2-Oxoglutarate + 5-Aminopentanoate <=> L-Glutamate + 5-Oxopentanoate in the cytosol. 5-aminopentanoate:2-oxoglutarate aminotransferase (EC 2.6.1.48), no gene assigned.
- L-Glutamate + 2 Oxoadipate <=> 2-Oxoglutarate + L 2 Aminoadipate in the cytosol. 2 aminoadipate transaminase (EC 2.6.1.39), no gene assigned.
- H2O + NAD+ + 5-Oxopentanoate => 2 H+ + NADH + Glutarate in the cytosol. Glutarate-semialdehyde:NAD+ oxidoreductase (EC 1.2.1.20), encoded by WP_058470937.1 or WP_058472010.1.
- ATP + CoA + Glutarate => ADP + Phosphate + Glutaryl-CoA in the cytosol. Glutaryl-CoA synthetase (EC 6.2.1.6), encoded by WP_058471862.1.
- FAD + H+ + Glutaryl-CoA => Crotonoyl-CoA + CO2 + FADH2 in the cytosol. Glutaryl-CoA dehydrogenase (citosol) (EC 1.3.99.7), encoded by WP_058471914.1.
- L-Lysine <=> D-Lysine in the cytosol. Lysine racemase (EC 5.1.1.9), no gene assigned.
- Pyruvate + D-Lysine <=> D-Alanine + 6-Amino-2-oxohexanoate in the cytosol. D Lysinepyruvate aminotransferase, no gene assigned.
- 6-Amino-2-oxohexanoate <=> H2O + Delta1-Piperideine-2-carboxylate in the cytosol. PPD2CSPp spontaneous cyclization reaction, no gene assigned.
- H+ + NADPH + Delta1-Piperideine-2-carboxylate => NADP+ + L-Pipecolate in the cytosol. L PipecolateNADP 2 oxidoreductase (EC 1.5.1.21), no gene assigned.
- O2 + L-Pipecolate => H+ + Hydrogen peroxide + 2,3,4,5-Tetrahydropyridine-2-carboxylate in the cytosol. L Pipecolateoxygen 1 6 oxidoreductase (EC 1.5.3.7), no gene assigned.
- H+ + H2O + 2,3,4,5-Tetrahydropyridine-2-carboxylate <=> L 2 Aminoadipate 6 semialdehyde in the cytosol. AAPSAS (EC 1.2.1.31, 1.4.1.18), no gene assigned.
- H2O + NAD+ + L 2 Aminoadipate 6 semialdehyde => 2 H+ + NADH + L 2 Aminoadipate in the cytosol. L-aminoadipate-semialdehyde dehydrogenase (NADH) (EC 1.2.1.31), encoded by WP_058469998.1.
- H+ + 2 Oxoadipate + Lipoamide => CO2 + S-Glutaryldihydrolipoamide in the cytosol. 2 Oxoadipatelipoamde 2 oxidoreductase decarboxylating and acceptor succinylating (EC 1.2.4.2), encoded by WP_058471860.1.
- CoA + S-Glutaryldihydrolipoamide => Dihydrolipoamide + Glutaryl-CoA in the cytosol. Glutaryl CoAdihydrolipoamide S succinyltransferase (EC 2.3.1.61), encoded by WP_058471859.1.

Genes: WP_058469998.1, WP_058471862.1, WP_058471859.1, WP_058471914.1, WP_058471860.1, WP_058470937.1, WP_058472010.1

Subsystem: Lysine metabolism